Organism: Geodermatophilus telluris. Proteins placed by automatic annotation (unreviewed entries).

Sub-pathway: 2,5-dioxopentanoate from D-glucarate
Step 2 of 2: 5-dehydro-4-deoxyglucarate dehydratase (EC 4.2.1.41). Genes: SAMN05660690_4590 (A0A1G6VUE5)
  5-dehydro-4-deoxy-D-glucarate + H(+) = 2,5-dioxopentanoate + CO2 + H2O [RHEA:24608]

Pathway: D-glucarate degradation (carbohydrate acid metabolism) in Geodermatophilus telluris.
